hypusine biosynthesis in Saccharina japonica
Subsystem of sjapgem S.japonica carotenoid curated, a genome-scale metabolic model of Saccharina japonica. It holds 5 reactions and 2 genes.

- NAD+ + spermidine => dehydrospermidine + H+ + NADH in the cytosol. rxn07308, encoded by SJ09995.
- a [deoxyhypusine synthase]-L-lysine + dehydrospermidine => a [deoxyhypusine synthase]-N-(4-aminobutylidene)-lysine + propane-1,3-diamine in the cytosol. RXN-13415, encoded by SJ09995.
- a [deoxyhypusine synthase]-N-(4-aminobutylidene)-lysine + an [eIF5A-precursor]-lysine => an [eIF5A-precursor]-N-(4-aminobutylidene)-lysine + a [deoxyhypusine synthase]-L-lysine + H+ in the cytosol. RXN-13416, encoded by SJ09995.
- H+ + an [eIF5A-precursor]-N-(4-aminobutylidene)-lysine + NADH => NAD+ + an [eIF5A-precursor]-deoxyhypusine in the cytosol. RXN-13417, encoded by SJ09995.
- a reduced electron acceptor + oxygen + an [eIF5A-precursor]-deoxyhypusine => H2O + an oxidized electron acceptor + an [eIF5A]-hypusine in the cytosol. deoxyhypusine hydroxylase, encoded by SJ21234.